MicroRNAs in cancer - Odocoileus virginianus (white-tailed deer)
KEGG pathway ovr05206
Organism: Odocoileus virginianus (white-tailed deer) (Eukaryotes > Animals > Mammals > Artiodactyla)
The steps and any description are KEGG's general ones. This genome's genes are matched to them by orthology.
Class: Human Diseases > Cancer: overview

MicroRNA (miRNA) is a cluster of small non-encoding RNA molecules of 21 - 23 nucleotides in length, which controls gene expression post-transcriptionally either via the degradation of target mRNAs or the inhibition of protein translation. Using high-throughput profiling, dysregulation of miRNAs has been widely observed in different stages of cancer. The upregulation (overexpression) of specific miRNAs could lead to the repression of tumor suppressor gene expression, and conversely the downregulation of specific miRNAs could result in an increase of oncogene expression; both these situations induce subsequent malignant effects on cell proliferation, differentiation, and apoptosis that lead to tumor growth and progress. The miRNA signatures of cancer observed in various studies differ significantly. These inconsistencies occur due to the differences in the study populations and methodologies used. This pathway map shows the summarized results from various studies in 9 cancers, each of which is presented in a review article.

Genes:
- HMOX1 (110131361): heme oxygenase 1 [K00510; EC 1.14.14.18]
- DNMT1 (110142909): DNA (cytosine-5)-methyltransferase 1 [K00558; EC 2.1.1.37]
- PIK3CA (110128409): phosphatidylinositol-4,5-bisphosphate 3-kinase catalytic subunit alpha/beta/delta [K00922; EC 2.7.1.153]
- PIK3CD (110133401): phosphatidylinositol-4,5-bisphosphate 3-kinase catalytic subunit alpha/beta/delta [K00922; EC 2.7.1.153]
- PTEN (110128835): phosphatidylinositol-3,4,5-trisphosphate 3-phosphatase and dual-specificity protein phosphatase PTEN [K01110; EC 3.1.3.16, 3.1.3.48, 3.1.3.67]
- PLCG1 (110122277): phosphatidylinositol phospholipase C, gamma-1 [K01116; EC 3.1.4.11]
- PLAU (110151180): urokinase plasminogen activator [K01348; EC 3.4.21.73]
- GLS2 (110131471): glutaminase [K01425; EC 3.5.1.2]
- GLS (110142374): glutaminase [K01425; EC 3.5.1.2]
- APC2 (110122745): adenomatosis polyposis coli protein [K02085]
- APC (110136282): adenomatosis polyposis coli protein [K02085]
- CDK6 (110144851): cyclin-dependent kinase 6 [K02091; EC 2.7.11.22]
- BCL2 (110145364): apoptosis regulator Bcl-2 [K02161]
- CASP3 (110148264): caspase 3 [K02187; EC 3.4.22.56]
- FZD3 (110127585): frizzled 3 [K02329]
- MCL1 (110149572): myeloid leukemia cell differntiation protein MCL-1 [K02539]
- NFKB1 (110142656): nuclear factor NF-kappa-B p105 subunit [K02580]
- NOTCH1 (110134158): Notch 1 [K02599]
- PIK3R3 (110127085): phosphoinositide-3-kinase regulatory subunit alpha/beta/delta [K02649]
- PIK3R2 (110131686): phosphoinositide-3-kinase regulatory subunit alpha/beta/delta [K02649]
- PIK3R1 (110151992): phosphoinositide-3-kinase regulatory subunit alpha/beta/delta [K02649]
- PRKCA (110126191): classical protein kinase C alpha type [K02677; EC 2.7.11.13]
- HRAS (110149624): GTPase HRas [K02833]
- SOS2 (110141951): son of sevenless [K03099]
- SOS1 (110144117): son of sevenless [K03099]
- PDGFA (110130402): platelet-derived growth factor subunit A [K04359]
- EGFR (110135620): epidermal growth factor receptor [K04361; EC 2.7.10.1]
- PDGFRA (110149007): (RefSeq) platelet-derived growth factor receptor alpha [K04363; EC 2.7.10.1]
- GRB2 (110132416): growth factor receptor-bound protein 2 [K04364]
- RAF1 (110124147): RAF proto-oncogene serine/threonine-protein kinase [K04366; EC 2.7.11.1]
- MAP2K1 (110126920): mitogen-activated protein kinase kinase 1 [K04368; EC 2.7.12.2]
- MAP2K2 (110138343): mitogen-activated protein kinase kinase 2 [K04369; EC 2.7.12.2]
- MAPK3 (110131754): mitogen-activated protein kinase 1/3 [K04371; EC 2.7.11.24]
- 110134021: mitogen-activated protein kinase 1/3 [K04371; EC 2.7.11.24]
- MAPK1 (110147721): mitogen-activated protein kinase 1/3 [K04371; EC 2.7.11.24]
- MYC (110125902): Myc proto-oncogene protein [K04377]
- 110147742: stathmin-like [K04381]
- CRKL (110143732): C-crk adapter molecule crk [K04438]
- CRK (110147986): C-crk adapter molecule crk [K04438]
- RPS6KA5 (110141778): ribosomal protein S6 kinase alpha-5 [K04445; EC 2.7.11.1]
- TP53 (110121763): tumor protein p53 [K04451]
- MAPK7 (110138523): mitogen-activated protein kinase 7 [K04464; EC 2.7.11.24]
- EP300 (110126974): E1A/CREB-binding protein [K04498; EC 2.3.1.48]
- CREBBP (110151854): E1A/CREB-binding protein [K04498; EC 2.3.1.48]
- CCND1 (110141465): G1/S-specific cyclin-D1 [K04503]
- RHOA (110152257): Ras homolog gene family, member A [K04513]
- ROCK1 (110130041): Rho-associated protein kinase 1 [K04514; EC 2.7.11.39]
- STAT3 (110133809): signal transducer and activator of transcription 3 [K04692]
- SOCS1 (110129287): suppressor of cytokine signaling 1 [K04694]
- PIM1 (110132396): proto-oncogene serine/threonine-protein kinase Pim-1 [K04702; EC 2.7.11.1]
- ATM (110148275): serine-protein kinase ATM [K04728; EC 2.7.11.1]
- ERBB2 (110139962): (RefSeq) receptor tyrosine-protein kinase erbB-2 [K05083; EC 2.7.10.1]
- ERBB3 (110131467): receptor tyrosine-protein kinase erbB-3 [K05084; EC 2.7.10.1]
- PDGFRB (110132192): (RefSeq) platelet-derived growth factor receptor beta isoform X1 [K05089; EC 2.7.10.1]
- FGFR3 (110151549): (RefSeq) fibroblast growth factor receptor 3 isoform X1 [K05094; EC 2.7.10.1]
- MET (110125439): proto-oncogene tyrosine-protein kinase Met [K05099; EC 2.7.10.1]
- VEGFA (110149972): vascular endothelial growth factor A [K05448]
- EFNA2 (110135348): ephrin-A [K05462]
- EFNA5 (110136147): ephrin-A [K05462]
- EFNA3 (110149764): ephrin-A [K05462]
- EFNA1 (110149774): ephrin-A [K05462]
- EFNA4 (110149824): ephrin-A [K05462]
- ABCC1 (110143231): ATP-binding cassette, subfamily C (CFTR/MRP), member 1 [K05665; EC 7.6.2.3]
- RDX (110122467): radixin [K05762]
- PLCG2 (110150980): phosphatidylinositol phospholipase C, gamma-2 [K05859; EC 3.1.4.11]
- CDC25B (110127046): M-phase inducer phosphatase 2 [K05866; EC 3.1.3.48]
- CDC25C (110141296): M-phase inducer phosphatase 3 [K05867; EC 3.1.3.48]
- HDAC2 (110137764): histone deacetylase 1/2 [K06067; EC 3.5.1.98]
- HDAC1 (110138783): histone deacetylase 1/2 [K06067; EC 3.5.1.98]
- TNC (110125395): tenascin [K06252]
- TNN (110142824): tenascin [K06252]
- TNR (110142883): tenascin [K06252]
- TNXB (110147755): tenascin [K06252]
- CD44 (110149689): (RefSeq) CD44 antigen isoform X6 [K06256]
- SHC1 (110149767): SHC-transforming protein 1 [K06279]
- ITGA5 (110138251): (RefSeq) integrin alpha-5 [K06484]
- ITGB3 (110131336): (RefSeq) integrin beta-3 isoform X1 [K06493]
- ABL1 (110126110): abelson tyrosine-protein kinase 1 [K06619; EC 2.7.10.2]
- E2F3 (110126238): transcription factor E2F3 [K06620]
- 110147455: cyclin-dependent kinase inhibitor 2A [K06621]
- CDKN1B (110131260): cyclin-dependent kinase inhibitor 1B [K06624]
- CDKN1A (110126257): cyclin-dependent kinase inhibitor 1A [K06625]
- CCNE2 (110124571): G1/S-specific cyclin-E1 [K06626]
- CCNE1 (110139349): G1/S-specific cyclin-E1 [K06626]
- MDM2 (110134341): E3 ubiquitin-protein ligase Mdm2 [K06643; EC 2.3.2.27]
- CDC25A (110152316): M-phase inducer phosphatase 1 [K06645; EC 3.1.3.48]
- IRS2 (110140062): insulin receptor substrate 2 [K07187]
- MTOR (110136357): serine/threonine-protein kinase mTOR [K07203; EC 2.7.11.1]
- RPTOR (110126205): regulatory associated protein of mTOR [K07204]
- IKBKB (110129762): inhibitor of nuclear factor kappa-B kinase subunit beta [K07209; EC 2.7.11.10]
- CYP1B1 (110127528): cytochrome P450 family 1 subfamily B1 [K07410; EC 1.14.14.1]
- CYP24A1 (110151247): vitamin D3 24-hydroxylase [K07436; EC 1.14.15.16]
- VIM (110129773): vimentin [K07606]
- KRAS (110147304): GTPase KRas [K07827]
- NRAS (110126290): GTPase NRas [K07828]
- MMP16 (110152137): matrix metalloproteinase-16 (membrane-inserted) [K07996; EC 3.4.24.-]
- EZR (110134690): ezrin [K08007]
- DDIT4 (110138973): DNA-damage-inducible transcript 4 [K08270]
- ST14 (110125580): suppressor of tumorigenicity protein 14 [K08670; EC 3.4.21.109]
- HMGA2 (110130991): high mobility group AT-hook protein 2 [K09283]
- HOXD10 (110132677): homrobox protein Hox-D10 [K09295]
- ZEB1 (110148207): zinc finger homeobox protein 1 [K09299]
- E2F2 (110125509): transcription factor E2F2 [K09389]
- RASSF1 (110152219): Ras association domain-containing protein 1 [K09850]
- 110127440: protein Mdm4 [K10127]
- SERPINB5 (110145361): serpin B5 [K10139]
- 110135900: cyclin G1 [K10145]
- CCNG1 (110142392): cyclin G1 [K10145]
- TP63 (110124321): tumor protein p63 [K10149]
- CCND2 (110122335): G1/S-specific cyclin-D2 [K10151]
- TPM1 (110132493): tropomyosin 1 [K10373]
- UBE2I (110132870): ubiquitin-conjugating enzyme E2 I [K10577]
- BRCA1 (110132914): breast cancer type 1 susceptibility protein [K10605; EC 2.3.2.27]
- HDAC4 (110129314): histone deacetylase 4/5 [K11406; EC 3.5.1.98]
- HDAC5 (110134258): histone deacetylase 4/5 [K11406; EC 3.5.1.98]
- SIRT1 (110122380): NAD-dependent protein deacetylase sirtuin 1 [K11411; EC 2.3.1.286]
- EZH2 (110138580): [histone H3]-lysine27 N-trimethyltransferase EZH2 [K11430; EC 2.1.1.356]
- BMI1 (110121872): polycomb group RING finger protein 4 [K11459]
- DICER1 (110140617): endoribonuclease Dicer [K11592; EC 3.1.26.-]
- PTGS2 (110147462): prostaglandin-endoperoxide synthase 2 [K11987; EC 1.14.99.1]
- TRIM71 (110145563): tripartite motif-containing protein 71 [K12035; EC 2.3.2.27]
- MARCKS (110137763): myristoylated alanine-rich C-kinase substrate [K12561]
- HNRNPK (110141796): heterogeneous nuclear ribonucleoprotein K [K12886]
- TGFB2 (110149405): transforming growth factor beta-2 [K13376]
- SLC7A1 (110125333): solute carrier family 7 (cationic amino acid transporter), member 1 [K13863]
- BAK1 (110130155): Bcl-2 homologous antagonist/killer [K14021]
- SLC45A3 (110143405): solute carrier family 45, member 3 [K15379]
- BCL2L11 (110147407): Bcl-2-like protein 11 [K16341]
- THBS1 (110140200): thrombospondin 1 [K16857]
- PDCD4 (110145242): programmed cell death protein 4 [K16865]
- TIMP3 (110139312): metalloproteinase inhibitor 3 [K16866]
- SPRY2 (110129579): protein sprouty homolog 2 [K17383]
- PDGFB (110129985): platelet-derived growth factor subunit B [K17386]
- KIF23 (110129252): kinesin family member 23 [K17387]
- IGF2BP1 (110123381): insulin-like growth factor 2 mRNA-binding protein 1 [K17391]
- DNMT3A (110122858): DNA (cytosine-5)-methyltransferase 3 [K17398; EC 2.1.1.37]
- ZFPM2 (110128554): zinc finger protein ZFPM2 [K17442]
- SHC4 (110135943): SHC-transforming protein 4 [K17449]
- E2F1 (110143013): transcription factor E2F1 [K17454]
- RECK (110127844): reversion-inducing-cysteine-rich protein with kazal motifs [K17461]
- PRKCE (110135797): novel protein kinase C epsilon type [K18050; EC 2.7.11.13]
- PRKCB (110128474): classical protein kinase C beta type [K19662; EC 2.7.11.13]
- PRKCG (110145265): classical protein kinase C gamma type [K19663; EC 2.7.11.13]
- NOTCH2 (110141736): Notch 2 [K20994]
- NOTCH3 (110124568): Notch 3 [K20995]
- NOTCH4 (110147763): Notch 4 [K20996]
- FSCN1 (110146078): fascin 1 [K23551]
- ZEB2 (110137155): zinc finger homeobox protein 2 [K23560]
